Nucleotide salvage pathway in Coprococcus comes ERR1022476
Subsystem of AGORA2 Coprococcus comes ERR1022476, a genome-scale metabolic model of Coprococcus comes ERR1022476, version 2.01. It holds 4 reactions and 3 genes.

1. Adenine Phosphoribosyltransferase, EC 2.4.2.7, 2.4.2.8
   Adenine + 5-Phospho-alpha-D-ribose 1-diphosphate → AMP + Diphosphate  (cytosol)
   Genes: ERR1022476.contigs.RAST.CDS.2582

2. Guanine Phosphoribosyltransferase, EC 2.4.2.22, 2.4.2.7, 2.4.2.8
   Guanine + 5-Phospho-alpha-D-ribose 1-diphosphate → GMP + Diphosphate  (cytosol)
   Genes: ERR1022476.contigs.RAST.CDS.2093

3. Hypoxanthine Phosphoribosyltransferase (Hypoxanthine), EC 2.4.2.8
   Hypoxanthine + 5-Phospho-alpha-D-ribose 1-diphosphate → IMP + Diphosphate  (cytosol)
   Genes: ERR1022476.contigs.RAST.CDS.2093

4. uracil phosphoribosyltransferase, EC 2.4.2.9
   5-Phospho-alpha-D-ribose 1-diphosphate + uracil → Diphosphate + UMP  (cytosol)
   Genes: unknown gene and ERR1022476.contigs.RAST.CDS.2799

Genes: ERR1022476.contigs.RAST.CDS.2582, ERR1022476.contigs.RAST.CDS.2093, ERR1022476.contigs.RAST.CDS.2799